DNA replication in [Clostridium] symbiosum WAL-14163

Class: Genetic information processing. Proteins placed by automatic annotation (unreviewed entries).

Member: ribonucleoside-diphosphate reductase (EC 1.17.4.1). Genes: HMPREF9474_04041 (E7GSZ6), HMPREF9474_04042 (E7GSZ7)
  a 2'-deoxyribonucleoside 5'-diphosphate + [thioredoxin]-disulfide + H2O = a ribonucleoside 5'-diphosphate + [thioredoxin]-dithiol [RHEA:23252]
